C5-Branched dibasic acid metabolism - Rhodoblastus sp. SSC7
KEGG pathway rhj00660
Organism: Rhodoblastus sp. SSC7 (Prokaryotes > Bacteria > Alphaproteobacteria > Rhodoblastus)
Genes are placed on KEGG's reference pathway by orthology. The organism may not use every step.
Only part of this genome's gene assignments is listed here.
Class: Metabolism > Carbohydrate metabolism

## Isoleucine biosynthesis, pyruvate => 2-oxobutanoate (module M00535, partly present)
1) Pyruvate => (R)-2-Methylmalate. Reaction R07399.
2) (R)-2-Methylmalate <=> 2-Methylmaleate. (R)-2-Methylmalate <=> 2-Methylmaleate + H2O (R03896, EC 4.2.1.35). Catalysed by 3-isopropylmalate/(R)-2-methylmalate dehydratase large subunit: leuC (HZY79_04315); 3-isopropylmalate/(R)-2-methylmalate dehydratase small subunit: leuD (HZY79_04330).
3) 2-Methylmaleate <=> D-erythro-3-Methylmalate. 2-Methylmaleate + H2O <=> D-erythro-3-Methylmalate (R03898, EC 4.2.1.35). Catalysed by 3-isopropylmalate/(R)-2-methylmalate dehydratase large subunit: leuC; 3-isopropylmalate/(R)-2-methylmalate dehydratase small subunit: leuD.
4) D-erythro-3-Methylmalate <=> 2-Oxobutanoate. 2-Oxobutanoate + CO2 + NADH + H+ <=> D-erythro-3-Methylmalate + NAD+ (R00994, EC 1.1.1.85). Catalysed by 3-isopropylmalate dehydrogenase: leuB (HZY79_04560).

## Further reactions
* Pyruvate => Parapyruvate. Parapyruvate <=> 2 Pyruvate (R00008, EC 4.1.3.17). Catalysed by 4-hydroxy-4-methyl-2-oxoglutarate aldolase: HZY79_07315.
* Pyruvate => (S)-2-Acetolactate. (S)-2-Acetolactate + CO2 <=> 2 Pyruvate (R00226, EC 2.2.1.6). Catalysed by acetolactate synthase I/II/III large subunit: HZY79_10730; acetolactate synthase I/III small subunit: ilvN (HZY79_10740).
* Propanoyl-CoA + Glyoxylate <=> L-erythro-3-Methylmalyl-CoA (R00934, EC 4.1.3.24). Catalysed by malyl-CoA/(S)-citramalyl-CoA lyase: HZY79_12425.
* L-erythro-3-Methylmalyl-CoA <=> 2-Methylfumaryl-CoA. L-erythro-3-Methylmalyl-CoA <=> 2-Methylfumaryl-CoA + H2O (R05076, EC 4.2.1.148). Catalysed by 2-methylfumaryl-CoA hydratase: HZY79_05500.
* Itaconate <=> Itaconyl-CoA. ATP + Itaconate + CoA <=> ADP + Orthophosphate + Itaconyl-CoA (R02404, EC 6.2.1.5). Catalysed by succinyl-CoA synthetase alpha subunit: sucD (HZY79_06430); succinyl-CoA synthetase beta subunit: sucC (HZY79_06425).
* Itaconyl-CoA <=> Itaconate. Succinyl-CoA + Itaconate <=> Succinate + Itaconyl-CoA (R02407, EC 2.8.3.-). Catalysed by itaconate CoA-transferase: HZY79_14900.
* (3S)-Citramalyl-CoA <=> Pyruvate. (3S)-Citramalyl-CoA <=> Acetyl-CoA + Pyruvate (R00237, EC 4.1.3.25). Catalysed by malyl-CoA/(S)-citramalyl-CoA lyase: HZY79_12425.
* (S)-2-Methylmalate <=> (3S)-Citramalyl-CoA. Succinyl-CoA + (S)-2-Methylmalate <=> Succinate + (3S)-Citramalyl-CoA (R03154, EC 2.8.3.22). Catalysed by itaconate CoA-transferase: HZY79_14900.
